Glycerol degradation via glycerol kinase pathway in Prosthecobacter vanneervenii

Class: Polyol metabolism. Proteins placed by automatic annotation (unreviewed entries).

Sub-pathway: sn-glycerol 3-phosphate from glycerol
Step 1 of 1: glycerol kinase (EC 2.7.1.30). Genes: glpK (HNQ65_004331, A0A7W7YEJ1)
  glycerol + ATP = sn-glycerol 3-phosphate + ADP + H(+) [RHEA:21644]
